plant sterol biosynthesis II

Organism: Chlamydomonas reinhardtii
Source: ChlamyCyc 9.0 (computationally predicted pathway/genome database)

Identifier: PWY-6663
Synonyms: cholesterol biosynthesis IV (plants)
Pathway class: Triterpenoid Biosynthesis; Sterol Biosynthesis
Sub-pathways: epoxysqualene biosynthesis
Linked pathways: (2E,6E)-farnesyl diphosphate -> trans, trans-farnesyl diphosphate biosynthesis
Evidence: computational

Reaction steps:
[epoxysqualene biosynthesis]
1. 2 (2E,6E)-farnesyl diphosphate + NAD(P)H + H+ => squalene + 2 diphosphate + NAD(P)+ (EC 2.5.1.21; RXN-13162)
   enzyme: squalene synthase, encoded by Cre03.g175250; evidence: computational
2. squalene + oxygen + a reduced [NADPH-hemoprotein reductase] => (3S)-2,3-epoxy-2,3-dihydrosqualene + H2O + an oxidized [NADPH-hemoprotein reductase] (EC 1.14.14.17; SQUALENE-MONOOXYGENASE-RXN)
   enzyme: squalene,NADPH:oxygen oxidoreductase (2,3-epoxidizing), encoded by Cre17.g734644; evidence: computational
3. (3S)-2,3-epoxy-2,3-dihydrosqualene => cycloartenol (EC 5.4.99.8; CYCLOARTENOL-SYNTHASE-RXN)
   enzyme: cycloartenol synthase, encoded by Cre01.g011100; evidence: computational
4. cycloartenol + 2 ferrocytochrome b5 + oxygen + 2 H+ => 4α-hydroxymethyl,4β,14α-dimethyl-9β,19-cyclo-5α-cholest-24-en-3β-ol + 2 ferricytochrome b5 + H2O (EC 1.14.13; RXN-11946)
   no enzyme is linked to this step in the database
5. 4α-hydroxymethyl,4β,14α-dimethyl-9β,19-cyclo-5α-cholest-24-en-3β-ol + 2 ferrocytochrome b5 + oxygen + 2 H+ => 4α-formyl,4β,14α-dimethyl-9β,19-cyclo-5α-cholest-24-en-3β-ol + 2 ferricytochrome b5 + 2 H2O (EC 1.14.13; RXN-11947)
   no enzyme is linked to this step in the database
6. 4α-formyl,4β,14α-dimethyl-9β,19-cyclo-5α-cholest-24-en-3β-ol + 2 ferrocytochrome b5 + oxygen + H+ => 4α-carboxy,4β,14α-dimethyl-9β,19-cyclo-5α-cholest-24-en-3β-ol + 2 ferricytochrome b5 + H2O (EC 1.14.13; RXN-11948)
   no enzyme is linked to this step in the database
7. 4α-carboxy,4β,14α-dimethyl-9β,19-cyclo-5α-cholest-24-en-3β-ol + NAD+ => 4α,14α-dimethyl-9β,19-cyclo-5α-cholest-24-en-3-one + NADH + CO2 (EC 1.1.1; RXN-11949)
   no enzyme is linked to this step in the database
8. 2 H+ + 2 NADPH + 4α,14α-dimethyl-9β,19-cyclo-5α-cholest-24-en-3-one => 2 NADP+ + 2 4α,14α-dimethyl-9β,19-cyclo-5α-cholest-24-en-3β-ol (EC 1.1.1; RXN-11950)
   no enzyme is linked to this step in the database
9. 4α,14α-dimethyl-9β,19-cyclo-5α-cholest-24-en-3β-ol => 4α,14α-dimethyl-5α-cholesta-8,24-dien-3β-ol (EC 5.5.1; RXN-11876)
   no enzyme is linked to this step in the database
10. 4α,14α-dimethyl-5α-cholesta-8,24-dien-3β-ol + 3 oxygen + 3 reduced [NADPH-hemoprotein reductase] => 4α-methyl-5α-cholesta-8,14,24-trien-3β-ol + formate + 4 H2O + 3 oxidized [NADPH-hemoprotein reductase] + H+ (EC 1.14.14.154; RXN-11881)
   no enzyme is linked to this step in the database
11. 4α-methyl-5α-cholesta-8,14,24-trien-3β-ol + NADPH + H+ => 4α-methyl-5α-cholesta-8,24-dien-3β-ol + NADP+ (EC 1.3.1; RXN-11878)
   no enzyme is linked to this step in the database
12. 4α-methyl-5α-cholesta-8,24-dien-3β-ol <=> 4α-methyl-5α-cholesta-7,24-dien-3β-ol (EC 5.3.3.5; RXN-11884)
   no enzyme is linked to this step in the database
13. 4α-methyl-5α-cholesta-7,24-dien-3β-ol + oxygen + 2 ferrocytochrome b5 + 2 H+ => 4α-hydroxymethyl-5α-cholesta-7,24-dien-3β-ol + 2 ferricytochrome b5 + H2O (EC 1.14.13; RXN-11956)
   no enzyme is linked to this step in the database
14. 4α-hydroxymethyl-5α-cholesta-7,24-dien-3β-ol + oxygen + 2 ferrocytochrome b5 + 2 H+ => 4α-formyl-5α-cholesta-7,24-dien-3β-ol + 2 ferricytochrome b5 + 2 H2O (EC 1.14.13; RXN-11957)
   no enzyme is linked to this step in the database
15. 4α-formyl-5α-cholesta-7,24-dien-3β-ol + oxygen + 2 ferrocytochrome b5 + H+ => 4α-carboxy-5α-cholesta-7,24-dien-3β-ol + 2 ferricytochrome b5 + H2O (EC 1.14.13; RXN-11958)
   no enzyme is linked to this step in the database
16. 4α-carboxy-5α-cholesta-7,24-dien-3β-ol + NAD+ => 5α-cholesta-7,24-dien-3-one + NADH + CO2 (EC 1.1.1.eh; RXN-11959)
   no enzyme is linked to this step in the database
17. 2 H+ + 2 NADPH + 5α-cholesta-7,24-dien-3-one => 2 NADP+ + 2 5α-cholesta-7,24-dien-3β-ol (EC 1.1.1; RXN-11961)
   no enzyme is linked to this step in the database
18. 5α-cholesta-7,24-dien-3β-ol + 2 ferrocytochrome b5 + oxygen + 2 H+ => 7-dehydrodesmosterol + 2 ferricytochrome b5 + 2 H2O (EC 1.14.19.20; RXN-11887)
   no enzyme is linked to this step in the database
19. 7-dehydrodesmosterol + NADPH + H+ => desmosterol + NADP+ (EC 1.3.1.21; RXN66-27)
   no enzyme is linked to this step in the database
20. desmosterol + NADPH + H+ => cholesterol + NADP+ (EC 1.3.1.72; RXN66-28)
   no enzyme is linked to this step in the database

Genes (8): Cre03.g175250, Cre17.g734644, Cre01.g011100, Cre02.g092350, Cre16.g678773, Cre09.g401500, Cre10.g442200, Cre12.g518650
